L-lysine degradation via saccharopine pathway in Amniculicola lignicola CBS 123094

Class: Amino-acid degradation. Proteins placed by automatic annotation (unreviewed entries).

Other members. Genes: P154DRAFT_490920 (A0A6A5WU25)
